2-deoxy-D-ribose 1-phosphate degradation in Cathartes aura

Class: Carbohydrate degradation. Proteins placed by automatic annotation (unreviewed entries).

Sub-pathway: D-glyceraldehyde 3-phosphate and acetaldehyde from 2-deoxy-alpha-D-ribose 1-phosphate
Step 2 of 2: deoxyribose-phosphate aldolase (EC 4.1.2.4). Genes: N323_02321 (A0A091LKU2)
  2-deoxy-D-ribose 5-phosphate = D-glyceraldehyde 3-phosphate + acetaldehyde [RHEA:12821]
